Polypeptide chain elongation in Chitiniphilus eburneus

Class: Protein biosynthesis. Proteins placed by automatic annotation (unreviewed entries).

Other members. Genes: efp (FAZ21_15885, A0A4U0PIX2)
